Pathway: One carbon pool by folate - Saxibacter everestensis
KEGG pathway sevr00670
Organism: Saxibacter everestensis (Prokaryotes > Bacteria > Actinomycetota > Saxibacter)
The steps and any description are KEGG's general ones. This genome's genes are matched to them by orthology.
Class: Metabolism > Metabolism of cofactors and vitamins

C1-unit interconversion, prokaryotes (module M00140, complete in this genome)
Step 1: Tetrahydrofolate <=> 5,10-Methylenetetrahydrofolate. 5,10-Methylenetetrahydrofolate + Glycine + H2O <=> Tetrahydrofolate + L-Serine (R00945, EC 2.1.2.1). Catalysed by glycine hydroxymethyltransferase: glyA (LWF01_12155).
Step 2: 5,10-Methylenetetrahydrofolate <=> 5,10-Methenyltetrahydrofolate. 5,10-Methylenetetrahydrofolate + NADP+ <=> 5,10-Methenyltetrahydrofolate + NADPH (R01220, EC 1.5.1.5). Catalysed by methylenetetrahydrofolate dehydrogenase (NADP+) / methenyltetrahydrofolate cyclohydrolase: LWF01_12150.
Step 3: 5,10-Methenyltetrahydrofolate <=> 10-Formyltetrahydrofolate. 5,10-Methenyltetrahydrofolate + H2O <=> 10-Formyltetrahydrofolate + H+ (R01655, EC 3.5.4.9). Catalysed by methylenetetrahydrofolate dehydrogenase (NADP+) / methenyltetrahydrofolate cyclohydrolase: LWF01_12150; methenyltetrahydrofolate cyclohydrolase: LWF01_07845.
Step 4: 10-Formyltetrahydrofolate <=> Tetrahydrofolate. Tetrahydrofolate + Formate + ATP <=> ADP + Orthophosphate + 10-Formyltetrahydrofolate (R00943, EC 6.3.4.3). Catalysed by formate--tetrahydrofolate ligase: LWF01_07840.

Betaine biosynthesis, choline => betaine (module M00555, complete in this genome)
Step 1: Choline => Betaine aldehyde. Choline + Oxygen <=> Betaine aldehyde + Hydrogen peroxide (R01022, EC 1.1.3.17). Catalysed by choline oxidase: LWF01_16935.
Step 2: Betaine aldehyde => Betaine. Betaine aldehyde + NAD+ + H2O <=> Betaine + NADH + 2 H+ (R02565, EC 1.2.1.8). Catalysed by betaine-aldehyde dehydrogenase: LWF01_16930, LWF01_18320. Alternatively: Betaine aldehyde + NADP+ + H2O <=> Betaine + NADPH + 2 H+ (R02566, EC 1.2.1.8). Catalysed by betaine-aldehyde dehydrogenase: LWF01_16930, LWF01_18320. Alternatively: Betaine aldehyde + Oxygen + H2O <=> Betaine + Hydrogen peroxide (R08211, EC 1.1.3.17). Catalysed by choline oxidase: LWF01_16935.

Methionine degradation (module M00035, partly present)
Step 1: L-Methionine => S-Adenosyl-L-methionine. Orthophosphate + Diphosphate + S-Adenosyl-L-methionine <=> ATP + L-Methionine + H2O (R00177, EC 2.5.1.6). Catalysed by S-adenosylmethionine synthetase: metK (LWF01_08610).
Step 2: S-Adenosyl-L-methionine => S-Adenosyl-L-homocysteine. Reaction R04858. No gene is listed for this step.
Step 3: S-Adenosyl-L-homocysteine => L-Homocysteine. S-Adenosyl-L-homocysteine + H2O <=> Adenosine + L-Homocysteine (R00192, EC 3.13.2.1). Catalysed by adenosylhomocysteinase: ahcY (LWF01_11230).
Step 4: L-Serine + L-Homocysteine => L-Cystathionine. L-Serine + L-Homocysteine <=> L-Cystathionine + H2O (R01290, EC 4.2.1.22). Catalysed by cystathionine beta-synthase: LWF01_01275.

Further reactions
  Tetrahydrofolate <=> 5,10-Methylenetetrahydrofolate. [Protein]-S8-aminomethyldihydrolipoyllysine + Tetrahydrofolate <=> Dihydrolipoylprotein + 5,10-Methylenetetrahydrofolate + Ammonia (R04125, EC 2.1.2.10). Catalysed by glycine cleavage system T protein (aminomethyltransferase): gcvT (LWF01_14800).
  5,10-Methylenetetrahydrofolate <=> Tetrahydrofolate. 5,10-Methylenetetrahydrofolate + dUMP + NADPH + H+ <=> Tetrahydrofolate + dTMP + NADP+ (R06613, EC 2.1.1.148). Catalysed by thymidylate synthase (FAD): thyX (LWF01_04460).
  5,10-Methylenetetrahydrofolate => 5-Methyltetrahydrofolate. 5-Methyltetrahydrofolate + NAD+ <=> 5,10-Methylenetetrahydrofolate + NADH + H+ (R07168, EC 1.5.1.54). Catalysed by methylenetetrahydrofolate reductase (NADH): LWF01_07835, LWF01_07945.
  5,10-Methenyltetrahydrofolate => Folinic acid. Folinic acid <=> 5,10-Methenyltetrahydrofolate + H2O (R02300, EC 2.1.2.10). Catalysed by glycine cleavage system T protein (aminomethyltransferase): gcvT.
  Folinic acid => 5,10-Methenyltetrahydrofolate. ATP + Folinic acid + H+ <=> ADP + Orthophosphate + 5,10-Methenyltetrahydrofolate (R02301, EC 6.3.3.2). Catalysed by 5-formyltetrahydrofolate cyclo-ligase: LWF01_02615.
  5,10-Methenyltetrahydrofolate => Tetrahydrofolate. 5'-Phosphoribosylglycinamide + 5,10-Methenyltetrahydrofolate + H2O <=> 5'-Phosphoribosyl-N-formylglycinamide + Tetrahydrofolate (R04326, EC 2.1.2.2). Catalysed by phosphoribosylglycinamide formyltransferase 1: purN (LWF01_11655).
  10-Formyltetrahydrofolate => Tetrahydrofolate. 10-Formyltetrahydrofolate + H2O <=> Formate + Tetrahydrofolate (R00944, EC 3.5.1.10). Catalysed by formyltetrahydrofolate deformylase: purU (LWF01_12160).
  10-Formyltetrahydrofolate <=> Tetrahydrofolate. 10-Formyltetrahydrofolate + 5'-Phosphoribosylglycinamide <=> Tetrahydrofolate + 5'-Phosphoribosyl-N-formylglycinamide (R04325, EC 2.1.2.2). Catalysed by phosphoribosylglycinamide formyltransferase 1: purN.
  10-Formyltetrahydrofolate <=> Tetrahydrofolate. 10-Formyltetrahydrofolate + 1-(5'-Phosphoribosyl)-5-amino-4-imidazolecarboxamide <=> Tetrahydrofolate + 1-(5'-Phosphoribosyl)-5-formamido-4-imidazolecarboxamide (R04560, EC 2.1.2.3). Catalysed by phosphoribosylaminoimidazolecarboxamide formyltransferase / IMP cyclohydrolase: purH (LWF01_11650).
  L-Homocysteine => L-Methionine. S-Methyl-L-methionine + L-Homocysteine <=> 2 L-Methionine (R11063, EC 2.1.1.10). Catalysed by homocysteine S-methyltransferase: mmuM (LWF01_02215).

Other genes on the map
  gcvP (LWF01_14805): (GenBank) aminomethyl-transferring glycine dehydrogenase [K00281; EC 1.4.4.2]
  lpdA (LWF01_06965): (GenBank) dihydrolipoyl dehydrogenase [K00382; EC 1.8.1.4]
  gcvH (LWF01_05790): (GenBank) glycine cleavage system protein GcvH [K02437]
  gcvH (LWF01_14795): (GenBank) glycine cleavage system protein GcvH [K02437]

Modules complete in this genome
  C1-unit interconversion, prokaryotes (M00140)
  Betaine biosynthesis, choline => betaine (M00555)
  Glycine cleavage system (M00621)
